# Lipid metabolism > fatty acid biosynthesis > mitochondrial fatty acid synthase (mtFAS) system > acyl carrier protein (mtACP)

Organism: Davidia involucrata
Source: MapMan bin assignment (PLAZA 5.0)

Genes assigned to this bin (7):
- Dinv04397
- Dinv29082
- Dinv31671
- Dinv43588
- Dinv44020
- Dinv21371
- Dinv21223

Identifier: 5.1.5.1
Parent bin: Lipid metabolism > fatty acid biosynthesis > mitochondrial fatty acid synthase (mtFAS) system
